Pathway: Quorum sensing - Solicola gregarius
KEGG pathway sgrg02024
Organism: Solicola gregarius (Prokaryotes > Bacteria > Actinomycetota > Solicola)
Projected from a reference pathway through KEGG orthologs, so not all of it need apply to this organism.
Class: Cellular Processes > Cellular community - prokaryotes

Quorum sensing (QS) is a regulatory system that allows bacteria to share information about cell density and adjust gene expression accordingly. All QS bacteria produce and release chemical signal molecules called autoinducers (AIs) that increase in concentration as a function of cell density. The most commonly studied AIs belong to one of the following three categories: acylated homoserine lactones, also referred to as AI-1, used by Gram-negative bacteria; peptide signals, used by Gram-positive bacteria; and AI-2, used by both Gram-negative and Gram-positive bacteria. QS can be divided into at least 4 steps: production of AIs by the bacterial cell; release of AIs, either actively or passively, into the surrounding environment; recognition of AIs by specific receptors; and leading to changes in gene regulation once they exceed a threshold concentration. The processes controlled by QS include virulence, competence, conjugation, antibiotic production, motility, sporulation, and biofilm formation.

Genes
  L0C25_23210: 3-deoxy-7-phosphoheptulonate synthase class II [K01626; EC 2.5.1.54]
  L0C25_08785: anthranilate synthase family protein [K13063; EC 2.6.1.86]
  L0C25_18935: response regulator [K07667]
  L0C25_13360: glutamate decarboxylase [K01580; EC 4.1.1.15]
  L0C25_18205: ABC transporter substrate-binding protein [K02055]
  L0C25_18215: ABC transporter permease [K02053]
  L0C25_18210: ABC transporter permease [K02054]
  L0C25_13685: ABC transporter substrate-binding protein [K01999]
  L0C25_13675: branched-chain amino acid ABC transporter permease [K01997]
  L0C25_22805: branched-chain amino acid ABC transporter permease [K01997]
  L0C25_13680: branched-chain amino acid ABC transporter permease [K01998]
  L0C25_22810: branched-chain amino acid ABC transporter permease [K01998]
  L0C25_13665: ABC transporter ATP-binding protein [K01995]
  L0C25_22815: ABC transporter ATP-binding protein [K01995]
  L0C25_13670: ABC transporter ATP-binding protein [K01996]
  L0C25_22820: ABC transporter ATP-binding protein [K01996]
  L0C25_07660: AMP-binding protein [K01897; EC 6.2.1.3]
  L0C25_13155: long-chain fatty acid--CoA ligase [K01897; EC 6.2.1.3]
  L0C25_13690: long-chain fatty acid--CoA ligase [K01897; EC 6.2.1.3]
  L0C25_23315: AMP-dependent synthetase/ligase [K01897; EC 6.2.1.3]
  L0C25_12040: Crp/Fnr family transcriptional regulator [K10914]
  ribD (L0C25_22420): bifunctional diaminohydroxyphosphoribosylaminopyrimidine deaminase/5-amino-6-(5-phosphoribosylamino)uracil reductase RibD [K11752; EC 3.5.4.26, 1.1.1.193]
  L0C25_17045: ATP-binding cassette domain-containing protein [K10823]
  L0C25_02500: ABC transporter substrate-binding protein [K02035]
  L0C25_03030: ABC transporter substrate-binding protein [K02035]
  L0C25_05850: ABC transporter substrate-binding protein [K02035]
  L0C25_06255: ABC transporter substrate-binding protein [K02035]
  L0C25_07445: ABC transporter substrate-binding protein [K02035]
  L0C25_10700: ABC transporter substrate-binding protein [K02035]
  L0C25_11905: ABC transporter substrate-binding protein [K02035]
  L0C25_17065: ABC transporter substrate-binding protein [K02035]
  L0C25_20120: ABC transporter substrate-binding protein [K02035]
  L0C25_20130: ABC transporter substrate-binding protein [K02035]
  L0C25_20155: ABC transporter substrate-binding protein [K02035]
  L0C25_21315: ABC transporter substrate-binding protein [K02035]
  L0C25_02505: ABC transporter permease [K02033]
  L0C25_03035: ABC transporter permease [K02033]
  L0C25_05845: ABC transporter permease [K02033]
  L0C25_06260: ABC transporter permease [K02033]
  L0C25_07440: ABC transporter permease [K02033]
  L0C25_10705: ABC transporter permease [K02033]
  L0C25_11910: ABC transporter permease [K02033]
  L0C25_17060: ABC transporter permease [K02033]
  L0C25_20135: ABC transporter permease [K02033]
  L0C25_20160: ABC transporter permease [K02033]
  L0C25_21320: ABC transporter permease [K02033]
  L0C25_03040: dipeptide/oligopeptide/nickel ABC transporter permease/ATP-binding protein [K02031, K02034]
  L0C25_05840: ABC transporter permease [K02034]
  L0C25_06265: ABC transporter permease [K02034]
  L0C25_07435: dipeptide/oligopeptide/nickel ABC transporter permease/ATP-binding protein [K02031, K02034]
  L0C25_10710: ABC transporter permease [K02034]
  L0C25_11915: ABC transporter permease [K02034]
  L0C25_17055: ABC transporter permease [K02034]
  L0C25_20125: ABC transporter permease [K02034]
  L0C25_20150: ABC transporter permease [K02034]
  L0C25_21325: ABC transporter permease [K02034]
  L0C25_02520: ABC transporter ATP-binding protein [K02031]
  L0C25_05835: ABC transporter ATP-binding protein [K02031]
  L0C25_06270: ABC transporter ATP-binding protein [K02031, K02032]
  L0C25_10715: ABC transporter ATP-binding protein [K02031, K02032]
  L0C25_11920: ABC transporter ATP-binding protein [K02031]
  L0C25_17050: ABC transporter ATP-binding protein [K02031]
  L0C25_20140: ABC transporter ATP-binding protein [K02031]
  L0C25_20165: ABC transporter ATP-binding protein [K02031]
  L0C25_21330: ABC transporter ATP-binding protein [K02031]
  L0C25_03045: ATP-binding cassette domain-containing protein [K02032]
  L0C25_07430: ABC transporter ATP-binding protein [K02032]
  L0C25_20145: dipeptide ABC transporter ATP-binding protein [K02032]
  yidC (L0C25_09915): membrane protein insertase YidC [K03217]
  L0C25_15010: YidC/Oxa1 family membrane protein insertase [K03217]
  secD (L0C25_19785): protein translocase subunit SecD [K12257]
  secE (L0C25_14310): preprotein translocase subunit SecE [K03073]
  secG (L0C25_20610): preprotein translocase subunit SecG [K03075]
  secY (L0C25_14590): preprotein translocase subunit SecY [K03076]
  yajC (L0C25_20075): preprotein translocase subunit YajC [K03210]
  secA (L0C25_16060): preprotein translocase subunit SecA [K03070; EC 7.4.2.8]
  ftsY (L0C25_17885): signal recognition particle-docking protein FtsY [K03110]
  ffh (L0C25_17915): signal recognition particle protein [K03106; EC 3.6.5.4]

Compounds on the reference map, across all species
Oxygen; Orthophosphate; Sulfate; Succinate semialdehyde; 4-Aminobutanoate; L-Noradrenaline; L-Adrenaline; L-Fucose; N-Butyryl-L-homoserine lactone; N-(3-Oxooctanoyl)homoserine lactone; N-Heptanoylhomoserine lactone; N-(3-Hydroxy-7-cis-tetradecenoyl)homoserine lactone; 2-Heptyl-3-hydroxy-quinolone; AI-2; 3',5'-Cyclic diGMP; CAI-1; N-Acyl-L-homoserine lactone; cis-11-Methyl-2-dodecenoic acid; 2-Heptyl-4(1H)-quinolone; N-(4-Coumaroyl)-L-homoserine lactone; (4S)-4-Hydroxy-5-phosphooxypentane-2,3-dione; N-(3-Hydroxybutanoyl)-L-homoserine lactone; N-Hexanoyl-L-homoserine lactone; N-(3-Oxohexanoyl)-L-homoserine lactone; N-Octanoyl-L-homoserine lactone; N-3-Hydroxyoctanoyl-L-homoserine lactone; N-3-Oxo-dodecanoyl-L-homoserine lactone; cis-2-Dodecenoic acid; AIP-1; CSP; CSP; Blp; SHP2; SHP3; cCF10; iCF10; cAD1; iAD1; ComX pheromone; PhrA pentapeptide; PhrC pentapeptide; PhrE pentapeptide; PhrF pentapeptide; PhrG pentapeptide; PhrH pentapeptide; PhrK pentapeptide; NprX peptide; PapR peptide; AIP-2; AIP-3; AIP-4; AgrD peptide; AgrD1 peptide; GBAP; R-THMF
